Organism: Blastococcus aggregatus. Proteins placed by automatic annotation (unreviewed entries).

Sub-pathway: carbamoyl phosphate from L-arginine
Step 1 of 2: arginine deiminase (EC 3.5.3.6). Genes: arcA (SAMN05660748_1143, A0A285V1L7)
  L-arginine + H2O = L-citrulline + NH4(+) [RHEA:19597]

Pathway: L-arginine degradation via ADI pathway (amino-acid degradation) in Blastococcus aggregatus.
